Pathway: Carbon fixation in photosynthetic organisms - Brucella pinnipedialis B2/94
KEGG pathway bpp00710
Organism: Brucella pinnipedialis B2/94 (Prokaryotes > Bacteria > Alphaproteobacteria > Brucella)
Derived from the reference map by orthology, which does not show that the pathway is active here.
Class: Metabolism > Energy metabolism

CAM (Crassulacean acid metabolism), light (module M00169, complete in this genome):
1. (S)-Malate <=> Pyruvate + CO2. (S)-Malate + NADP+ <=> Pyruvate + CO2 + NADPH + H+ (R00216, EC 1.1.1.40). Catalysed by malate dehydrogenase (oxaloacetate-decarboxylating)(NADP+): maeB (BPI_I1058).
2. Pyruvate => Phosphoenolpyruvate. ATP + Pyruvate + Orthophosphate <=> AMP + Phosphoenolpyruvate + Diphosphate (R00206, EC 2.7.9.1). Catalysed by pyruvate, orthophosphate dikinase: ppdK (BPI_I529).

Reductive pentose phosphate cycle (Calvin cycle) (module M00165, partly present):
1. CO2 + D-Ribulose 1,5-bisphosphate => 3-Phospho-D-glycerate. Reaction R00024. No gene is listed for this step.
2. 3-Phospho-D-glycerate => 3-Phospho-D-glyceroyl phosphate. ATP + 3-Phospho-D-glycerate <=> ADP + 3-Phospho-D-glyceroyl phosphate (R01512, EC 2.7.2.3). Catalysed by phosphoglycerate kinase: pgk (BPI_I1789).
3. 3-Phospho-D-glyceroyl phosphate => D-Glyceraldehyde 3-phosphate. D-Glyceraldehyde 3-phosphate + Orthophosphate + NAD+ <=> 3-Phospho-D-glyceroyl phosphate + NADH + H+ (R01061, EC 1.2.1.12). Catalysed by glyceraldehyde 3-phosphate dehydrogenase (phosphorylating): gap (BPI_I1788).
4. D-Glyceraldehyde 3-phosphate <=> Glycerone phosphate (R01015, EC 5.3.1.1). Catalysed by triosephosphate isomerase (TIM): tpiA-1 (BPI_I1185).
5. D-Glyceraldehyde 3-phosphate + Glycerone phosphate => D-Fructose 1,6-bisphosphate. D-Fructose 1,6-bisphosphate <=> Glycerone phosphate + D-Glyceraldehyde 3-phosphate (R01068, EC 4.1.2.13). Catalysed by fructose-bisphosphate aldolase, class II: fbaA (BPI_II927).
6. D-Fructose 1,6-bisphosphate => D-Fructose 6-phosphate. D-Fructose 1,6-bisphosphate + H2O <=> D-Fructose 6-phosphate + Orthophosphate (R00762, EC 3.1.3.11). Catalysed by fructose-1,6-bisphosphatase I: fbp (BPI_II928); fructose-1,6-bisphosphatase II / sedoheptulose-1,7-bisphosphatase: glpX (BPI_I1325).
7. D-Fructose 6-phosphate + D-Glyceraldehyde 3-phosphate <=> D-Erythrose 4-phosphate + D-Xylulose 5-phosphate (R01067, EC 2.2.1.1). Catalysed by transketolase: tkt (BPI_I1787).
8. D-Erythrose 4-phosphate + Glycerone phosphate => Sedoheptulose 1,7-bisphosphate. Sedoheptulose 1,7-bisphosphate <=> Glycerone phosphate + D-Erythrose 4-phosphate (R01829, EC 4.1.2.13). Catalysed by fructose-bisphosphate aldolase, class II: fbaA.
9. From the product of step 7: D-Erythrose 4-phosphate + D-Fructose 6-phosphate => Sedoheptulose 7-phosphate + D-Glyceraldehyde 3-phosphate. Sedoheptulose 7-phosphate + D-Glyceraldehyde 3-phosphate <=> D-Erythrose 4-phosphate + D-Fructose 6-phosphate (R08575, EC 2.2.1.2). Catalysed by transaldolase: BPI_I1861.
10. From the product of step 8: Sedoheptulose 1,7-bisphosphate => Sedoheptulose 7-phosphate. Sedoheptulose 1,7-bisphosphate + H2O <=> Sedoheptulose 7-phosphate + Orthophosphate (R01845, EC 3.1.3.11, 3.1.3.37). Catalysed by fructose-1,6-bisphosphatase II / sedoheptulose-1,7-bisphosphatase: glpX.
11. Sedoheptulose 7-phosphate + D-Glyceraldehyde 3-phosphate <=> D-Ribose 5-phosphate + D-Xylulose 5-phosphate (R01641, EC 2.2.1.1). Catalysed by transketolase: tkt.
12. D-Ribose 5-phosphate <=> D-Ribulose 5-phosphate (R01056, EC 5.3.1.6). Catalysed by ribose 5-phosphate isomerase A: rpiA (BPI_I1050).
13. From the product of step 11: D-Xylulose 5-phosphate => D-Ribulose 5-phosphate. D-Ribulose 5-phosphate <=> D-Xylulose 5-phosphate (R01529, EC 5.1.3.1). Catalysed by ribulose-phosphate 3-epimerase: rpe (BPI_I886).
14. D-Ribulose 5-phosphate => D-Ribulose 1,5-bisphosphate. Reaction R01523. No gene is listed for this step.

Further reactions:
- Oxaloacetate => (S)-Malate. (S)-Malate + NAD+ <=> Oxaloacetate + NADH + H+ (R00342, EC 1.1.1.37). Catalysed by malate dehydrogenase: mdh (BPI_I1986).
- Oxaloacetate => Phosphoenolpyruvate. ATP + Oxaloacetate <=> ADP + Phosphoenolpyruvate + CO2 (R00341, EC 4.1.1.49). Catalysed by phosphoenolpyruvate carboxykinase (ATP): pckA (BPI_I2147).

Modules complete in this genome:
- CAM (Crassulacean acid metabolism), light (M00169)
